# Lysine biosynthesis - Vibrio chagasii YSX05
KEGG pathway vcg00300
Organism: Vibrio chagasii YSX05
Derived from the reference map by orthology, which does not show that the pathway is active here.
Only part of this genome's gene assignments is listed here.
Class: Metabolism > Amino acid metabolism

Reactions
- L-Aspartate => 4-Phospho-L-aspartate. ATP + L-Aspartate <=> ADP + 4-Phospho-L-aspartate (R00480, EC 2.7.2.4). Catalysed by aspartate kinase: lysC (L0991_11815); bifunctional aspartokinase / homoserine dehydrogenase 1: thrA (L0991_11005).
- (2S,4S)-4-Hydroxy-2,3,4,5-tetrahydrodipicolinate => 2,3,4,5-Tetrahydrodipicolinate. 2,3,4,5-Tetrahydrodipicolinate + NAD+ + H2O <=> (2S,4S)-4-Hydroxy-2,3,4,5-tetrahydrodipicolinate + NADH + H+ (R04198, EC 1.17.1.8). Catalysed by 4-hydroxy-tetrahydrodipicolinate reductase: dapB (L0991_11115).
- (2S,4S)-4-Hydroxy-2,3,4,5-tetrahydrodipicolinate => 2,3,4,5-Tetrahydrodipicolinate. 2,3,4,5-Tetrahydrodipicolinate + NADP+ + H2O <=> (2S,4S)-4-Hydroxy-2,3,4,5-tetrahydrodipicolinate + NADPH + H+ (R04199, EC 1.17.1.8). Catalysed by 4-hydroxy-tetrahydrodipicolinate reductase: dapB.
- LL-2,6-Diaminoheptanedioate <=> meso-2,6-Diaminoheptanedioate (R02735, EC 5.1.1.7). Catalysed by diaminopimelate epimerase: dapF (L0991_13900).
- 2,3,4,5-Tetrahydrodipicolinate => N-Succinyl-2-L-amino-6-oxoheptanedioate. Succinyl-CoA + 2,3,4,5-Tetrahydrodipicolinate + H2O <=> CoA + N-Succinyl-2-L-amino-6-oxoheptanedioate (R04365, EC 2.3.1.117). Catalysed by 2,3,4,5-tetrahydropyridine-2,6-dicarboxylate N-succinyltransferase: dapD (L0991_10220).
- L-Homoserine <=> L-Aspartate 4-semialdehyde. L-Homoserine + NAD+ <=> L-Aspartate 4-semialdehyde + NADH + H+ (R01773, EC 1.1.1.3). Catalysed by bifunctional aspartokinase / homoserine dehydrogenase 1: thrA.
- L-Homoserine <=> L-Aspartate 4-semialdehyde. L-Homoserine + NADP+ <=> L-Aspartate 4-semialdehyde + NADPH + H+ (R01775, EC 1.1.1.3). Catalysed by bifunctional aspartokinase / homoserine dehydrogenase 1: thrA.
